Arginine biosynthesis - Thermodesulfobium acidiphilum
KEGG pathway taci00220
Organism: Thermodesulfobium acidiphilum (Prokaryotes > Bacteria > Thermodesulfobiota > Thermodesulfobium)
Projected from a reference pathway through KEGG orthologs, so not all of it need apply to this organism.
Only part of this genome's gene assignments is listed here.
Class: Metabolism > Amino acid metabolism

Ornithine biosynthesis, glutamate => ornithine (module M00028, complete in this genome):
1) L-Glutamate => N-Acetyl-L-glutamate. Acetyl-CoA + L-Glutamate <=> CoA + N-Acetyl-L-glutamate (R00259, EC 2.3.1.1). Catalysed by amino-acid N-acetyltransferase: TDSAC_0273; glutamate N-acetyltransferase / amino-acid N-acetyltransferase: TDSAC_1170.
2) N-Acetyl-L-glutamate => N-Acetyl-L-glutamate 5-phosphate. ATP + N-Acetyl-L-glutamate <=> ADP + N-Acetyl-L-glutamate 5-phosphate (R02649, EC 2.7.2.8). Catalysed by acetylglutamate kinase: TDSAC_1171.
3) N-Acetyl-L-glutamate 5-phosphate => N-Acetyl-L-glutamate 5-semialdehyde. N-Acetyl-L-glutamate 5-semialdehyde + Orthophosphate + NADP+ <=> N-Acetyl-L-glutamate 5-phosphate + NADPH + H+ (R03443, EC 1.2.1.38). Catalysed by N-acetyl-gamma-glutamyl-phosphate reductase: TDSAC_1169.
4) N-Acetyl-L-glutamate 5-semialdehyde => N-Acetylornithine. N-Acetylornithine + 2-Oxoglutarate <=> N-Acetyl-L-glutamate 5-semialdehyde + L-Glutamate (R02283, EC 2.6.1.11). Catalysed by acetylornithine/N-succinyldiaminopimelate aminotransferase: TDSAC_0774.
5) N-Acetylornithine <=> L-Ornithine. N-Acetylornithine + L-Glutamate <=> L-Ornithine + N-Acetyl-L-glutamate (R02282, EC 2.3.1.35). Catalysed by glutamate N-acetyltransferase / amino-acid N-acetyltransferase: TDSAC_1170.

Arginine biosynthesis, ornithine => arginine (module M00844, complete in this genome):
1) Carbamoyl phosphate + L-Ornithine => L-Citrulline. Carbamoyl phosphate + L-Ornithine <=> Orthophosphate + L-Citrulline (R01398, EC 2.1.3.3). Catalysed by ornithine carbamoyltransferase: TDSAC_0878.
2) L-Citrulline + L-Aspartate => N-(L-Arginino)succinate. ATP + L-Citrulline + L-Aspartate <=> AMP + Diphosphate + N-(L-Arginino)succinate (R01954, EC 6.3.4.5). Catalysed by argininosuccinate synthase: TDSAC_0462.
3) N-(L-Arginino)succinate => L-Arginine + Fumarate. N-(L-Arginino)succinate <=> Fumarate + L-Arginine (R01086, EC 4.3.2.1). Catalysed by argininosuccinate lyase: TDSAC_0463.

Ornithine-ammonia cycle (module M00978, partly present):
1) Ammonia => L-Glutamine. ATP + L-Glutamate + Ammonia <=> ADP + Orthophosphate + L-Glutamine (R00253, EC 6.3.1.2). Catalysed by glutamine synthetase: TDSAC_1070.
2) L-Glutamine => Carbamoyl phosphate. 2 ATP + L-Glutamine + HCO3- + H2O <=> 2 ADP + Orthophosphate + L-Glutamate + Carbamoyl phosphate (R00575, EC 6.3.5.5). Catalysed by carbamoyl-phosphate synthase large subunit: TDSAC_0697; carbamoyl-phosphate synthase small subunit: TDSAC_0696.
3) Carbamoyl phosphate => L-Citrulline. Reaction R01398 (TDSAC_0878), as in step 1 of module M00844.
4) L-Citrulline => N-(L-Arginino)succinate. Reaction R01954 (TDSAC_0462), as in step 2 of module M00844.
5) N-(L-Arginino)succinate => L-Arginine. Reaction R01086 (TDSAC_0463), as in step 3 of module M00844.
6) L-Arginine => CO2 + Ammonia. Reaction R13308.

Further reactions:
  L-Glutamate <=> Ammonia. L-Glutamate + NAD+ + H2O <=> 2-Oxoglutarate + Ammonia + NADH + H+ (R00243, EC 1.4.1.2, 1.4.1.3). Catalysed by glutamate dehydrogenase (NAD(P)+): TDSAC_0829; glutamate dehydrogenase: TDSAC_1242.
  L-Glutamate <=> Ammonia. L-Glutamate + NADP+ + H2O <=> 2-Oxoglutarate + Ammonia + NADPH + H+ (R00248, EC 1.4.1.3). Catalysed by glutamate dehydrogenase (NAD(P)+): TDSAC_0829.
  L-Glutamine => Ammonia. L-Glutamine + H2O <=> L-Glutamate + Ammonia (R00256, EC 6.3.5.5). Catalysed by carbamoyl-phosphate synthase large subunit: TDSAC_0697; carbamoyl-phosphate synthase small subunit: TDSAC_0696.
  2-Oxoglutarate => L-Glutamate. L-Aspartate + 2-Oxoglutarate <=> Oxaloacetate + L-Glutamate (R00355, EC 2.6.1.1). Catalysed by aspartate aminotransferase: TDSAC_0814.

Modules complete in this genome:
  Ornithine biosynthesis, glutamate => ornithine (M00028)
  Arginine biosynthesis, ornithine => arginine (M00844)
